Acarbose and validamycin biosynthesis - Ephemeroptericola cinctiostellae
KEGG pathway hyf00525
Organism: Ephemeroptericola cinctiostellae (Prokaryotes > Bacteria > Betaproteobacteria > Ephemeroptericola)
Genes are placed on KEGG's reference pathway by orthology. The organism may not use every step.
Class: Metabolism > Biosynthesis of other secondary metabolites

Reactions
* D-Glucose 1-phosphate => dTDP-glucose. dTTP + D-Glucose 1-phosphate <=> Diphosphate + dTDP-glucose (R02328, EC 2.7.7.24). Catalysed by glucose-1-phosphate thymidylyltransferase: rfbA (DTO96_100946).
* dTDP-glucose => dTDP-4-oxo-6-deoxy-D-glucose. dTDP-glucose <=> dTDP-4-oxo-6-deoxy-D-glucose + H2O (R06513, EC 4.2.1.46). Catalysed by dTDP-glucose 4,6-dehydratase: rfbB (DTO96_100947).

Compounds on the reference map, across all species
D-Glucose 1-phosphate; dTDP-glucose; dTDP-4-amino-4,6-dideoxy-D-glucose; Acarbose; dTDP-4-oxo-6-deoxy-D-glucose; Validamycin A; 2-epi-5-epi-Valiolone; 2-epi-5-epi-Valiolone 7-phosphate; 5-epi-Valiolone 7-phosphate; 5-epi-Valiolone; 2-Keto-5-epi-valiolone; Valienone; Valienone 7-phosphate; Salbostatin; Cetoniacytone A; Validoxylamine A; alpha-D-Sedoheptulopyranose 7-phosphate; Acarbose 7IV-phosphate; 5-epi-Valiolol 7-phosphate; 1-epi-Valienol 7-phosphate; 1,7-Diphospho-1-epi-valienol; NDP-1-epi-valienol 7-phosphate; dTDP-acarviose-7-phosphate; 1-epi-Valienol 1-phosphate; NDP-1-epi-valienol; Salbostatin 6'-phosphate; Validamine 7-phosphate; Validone 7-phosphate; Validoxylamine A 7'-phosphate; 2-Amino-5-epi-valiolone; 2-Aminovalienone; Cetoniacytone B; Validamycin B; Valienol 1-phosphate; GDP-valienol; Valienol 7-phosphate

Related pathways
* Pentose phosphate pathway; Amino sugar and nucleotide sugar metabolism
